Paraburkholderia_fungorum_MAG_03_testmultiplegenomes (TheMEMOLab/SalmonMicrobialGenomeAtlas_SMGA): Aminobenzoate degradation
Organism: Paraburkholderia fungorum
3 reactions and 4 genes.

1. 4-Nitrophenyl phosphate phosphohydrolase
   4-nitrophenyl phosphate(2-) + H2O -> H+ + phosphate + 4-Hydroxynitrobenzene, p-Nitrophenol  (cytosol)
   Genes: Paraburkholderia_fungorum_MAG_03__testmultiplegenomes.RAST.CDS.3807

2. Acylamide aminohydrolase
   Benzamide + H2O -> benzoate + Ammonium  (cytosol)
   Genes: Paraburkholderia_fungorum_MAG_03__testmultiplegenomes.RAST.CDS.398

3. vanillate:oxygen oxidoreductase (demethylating)
   H+ + NADH + O2 + Vanillate -> Protocatechuate + formaldehyde + H2O + NAD+  (cytosol)
   Genes: Paraburkholderia_fungorum_MAG_03__testmultiplegenomes.RAST.CDS.5964 or Paraburkholderia_fungorum_MAG_03__testmultiplegenomes.RAST.CDS.1047

Genes: Paraburkholderia_fungorum_MAG_03__testmultiplegenomes.RAST.CDS.3807, Paraburkholderia_fungorum_MAG_03__testmultiplegenomes.RAST.CDS.398, Paraburkholderia_fungorum_MAG_03__testmultiplegenomes.RAST.CDS.5964, Paraburkholderia_fungorum_MAG_03__testmultiplegenomes.RAST.CDS.1047